Organism: Hanseniaspora opuntiae. Proteins placed by automatic annotation (unreviewed entries).

Sub-pathway: 4-aminobenzoate from chorismate
Step 1 of 2: aminodeoxychorismate synthase (EC 2.6.1.85). Genes: AWRI3578_g3115 (A0A1E5R9K3)
  chorismate + L-glutamine = 4-amino-4-deoxychorismate + L-glutamate [RHEA:11672]

Not placed at a step:
Other members. Genes: AWRI3578_g739 (A0A1E5RTQ4), AWRI3578_g221 (A0A1E5RWM5)

Pathway: tetrahydrofolate biosynthesis (cofactor biosynthesis) in Hanseniaspora opuntiae.
